A KEGG organism pathway
Organism: Iamia majanohamensis (Prokaryotes > Bacteria > Actinomycetota > Iamia)
Projected from a reference pathway through KEGG orthologs, so not all of it need apply to this organism.

Genes:
* PO878_20115: formylglycine-generating enzyme family protein [K13444; EC 1.8.3.7]
* PO878_21030: alpha-L-fucosidase [K01206; EC 3.2.1.51]

This pathway is Lysosome - Iamia majanohamensis.
KEGG pathway ima04142
Class: Cellular Processes > Transport and catabolism
